Glutathione biosynthesis in Kwoniella heveanensis BCC8398

Class: Sulfur metabolism. Proteins placed by automatic annotation (unreviewed entries).

Sub-pathway: glutathione from L-cysteine and L-glutamate
Step 1 of 2: glutamate--cysteine ligase (EC 6.3.2.2). Genes: I316_03058 (A0A1B9GVF7)
  L-cysteine + L-glutamate + ATP = gamma-L-glutamyl-L-cysteine + ADP + phosphate + H(+) [RHEA:13285]
Step 2 of 2: glutathione synthase (EC 6.3.2.3). Genes: I316_00590 (A0A1B9H2G9)
  gamma-L-glutamyl-L-cysteine + glycine + ATP = glutathione + ADP + phosphate + H(+) [RHEA:13557]
